Organism: Segniliparus rotundus DSM 44985. Proteins placed by automatic annotation (unreviewed entries).

Other members. Genes: pup (Srot_1600, D6Z7Y2), prcA (Srot_1602, D6Z7Y4), pafA (Srot_1603, D6Z7Y5)

Pathway: proteasomal Pup-dependent pathway (protein degradation) in Segniliparus rotundus DSM 44985.
